Organism: Mycobacterium novum. Proteins placed by automatic annotation (unreviewed entries).

Member: 3-hydroxyisobutyrate dehydrogenase (EC 1.1.1.31). Genes: mmsB (MNVM_27820, A0A7I7JR26)
  3-hydroxy-2-methylpropanoate + NAD(+) = 2-methyl-3-oxopropanoate + NADH + H(+) [RHEA:17681]

Pathway: L-valine degradation (amino-acid degradation) in Mycobacterium novum.
